MapMan bin: Coenzyme metabolism > tetrahydrofolate metabolism > folyl-polyglutamate synthetase
Species: Tripterygium wilfordii
Database: MapMan bin assignment (PLAZA 5.0)
Identifier: 7.5.6
Parent bin: Coenzyme metabolism > tetrahydrofolate metabolism

Genes assigned to this bin (3):
- TWI63G0421
- TWI38G0361
- TWI53G1708
